ccrgem Chondrus 1.3: D-galactose degradation V (Leloir pathway)
Organism: Chondrus crispus
5 reactions and 11 genes.

1. D-galactose 1-epimerase
   β-D-galactose <-> α-D-galactose  (cytosol)
   Genes: CHC_T00007315001_1

2. ATP:D-galactose 1-phosphotransferase
   ATP + α-D-galactose <-> α-D-galactose 1-phosphate + ADP + H+  (cytosol)
   Genes: (CHC_T00006828001_1) or (CHC_T00007304001_1) or (CHC_T00006831001_1)

3. UDPglucose:alpha-D-galactose-1-phosphate uridylyltransferase
   α-D-galactose 1-phosphate + UDP-α-D-glucose <-> α-D-glucopyranose 1-phosphate + UDP-α-D-galactose  (cytosol)
   Genes: CHC_T00010193001_1

4. UDP-glucose 4-epimerase
   UDP-α-D-glucose <-> UDP-α-D-galactose  (cytosol)
   Genes: (CHC_T00006828001_1) or (CHC_T00007304001_1) or (CHC_T00009498001_1) or (CHC_T00006831001_1) or (CHC_T00009498001)

5. phosphoglucomutase
   α-D-glucopyranose 1-phosphate <-> D-glucopyranose 6-phosphate  (cytosol)
   Genes: (CHC_T00005896001_1) or (CHC_T00008779001_1) or (CHC_T00008779001) or (CHC_T00003000001_1)

Genes: CHC_T00005896001_1, CHC_T00008779001_1, CHC_T00008779001, CHC_T00003000001_1, CHC_T00007315001_1, CHC_T00006828001_1, CHC_T00007304001_1, CHC_T00009498001_1, CHC_T00006831001_1, CHC_T00009498001, CHC_T00010193001_1